A KEGG organism pathway
Organism: Ignatzschineria larvae (Prokaryotes > Bacteria > other Gammaproteobacteria > Ignatzschineria)
The steps and any description are KEGG's general ones. This genome's genes are matched to them by orthology.
Only part of this genome's gene assignments is listed here.

Genes
* dnaK (WMO13_03710): molecular chaperone DnaK [K04043]
* groL (WMO13_10405): chaperonin GroEL [K04077; EC 5.6.1.7]
* htpG (WMO13_05195): molecular chaperone HtpG [K04079]

The pathway described above: Integrated stress response (ISR) signaling pathway - Ignatzschineria larvae
KEGG pathway ilv04156
Class: Cellular Processes > Cell growth and death
